NAD Metabolism in Thiocystis violascens DSM 198
Subsystem of EMBL GEMs Thiocystis violascens DSM 198, a genome-scale metabolic model of Thiocystis violascens DSM 198. It holds 4 reactions and 5 genes.
The model file names no subsystems; reactions are grouped by the subsystem or pathway that their identifiers have in BiGG, VMH, KEGG or MetaCyc, so a group may be only a fragment of its pathway.

reaction | equation | compartment | EC | gene rule | PMID
Nicotinate-mononucleotide adenylyltransferase | ATP + Deamino-NAD+ + L-Glutamine + H2O → AMP + L-Glutamate + H+ + Nicotinamide adenine dinucleotide + Diphosphate | cytosol | 6.3.5.1 | WP_014779635.1 | -
Nicotinamide ribonucleotide phosphohydrolase | H2O + NMN → Phosphate + N Ribosylnicotinamide C11H15N2O5 | cytosol | 3.1.3.5 | WP_014778327.1 or WP_014778598.1 or WP_014779632.1 or WP_014780184.1 | -
Nicotinate D-ribonucleotide synthase (ATP) | ATP + Nicotinate D-ribonucleoside → ADP + H+ + Nicotinate D-ribonucleotide | cytosol | 2.7.1.173 | WP_014778598.1 or WP_014779632.1 or WP_014780184.1 | -
5'-nucleotidase | H2O + Nicotinate D-ribonucleotide → Phosphate + Nicotinate D-ribonucleoside | cytosol | 3.1.3.5 | WP_014778327.1 | -

Genes: WP_014779635.1, WP_014778598.1, WP_014779632.1, WP_014780184.1, WP_014778327.1